DTTP biosynthesis in Aspergillus campestris IBT 28561

Class: Pyrimidine metabolism. Proteins placed by automatic annotation (unreviewed entries).

Member: thymidylate synthase (EC 2.1.1.45). Genes: P168DRAFT_309881 (A0A2I1D6V1)
  dUMP + (6R)-5,10-methylene-5,6,7,8-tetrahydrofolate = 7,8-dihydrofolate + dTMP [RHEA:12104]
